Target: Nmt1
Organism: Mus musculus (translated from human by orthology)
Identifier: O70310
Protein name: Glycylpeptide N-tetradecanoyltransferase 1

Regulation collected from pathway and interaction resources:
1. Fyn (Tyrosine-protein kinase Fyn) acts on Nmt1 [HPRD, HPRD-phos, PhosphoPoint, PhosphoSite, SIGNOR, iPTMnet, phosphoELM; PMID 11594778, 11423543]
2. Src (Proto-oncogene tyrosine-protein kinase Src) acts on Nmt1 [HPRD, PhosphoPoint; PMID 3917576, 7527558]
3. Lyn (Tyrosine-protein kinase Lyn) acts on Nmt1 [HPRD, InnateDB, PhosphoNetworks, PhosphoPoint, PhosphoSite, SIGNOR, iPTMnet, phosphoELM; PMID 11594778]
4. Signalling regulators without a cited paper, each acts on Nmt1: Prkaca [PhosphoPoint]
5. Ar (Androgen receptor) regulates transcription of Nmt1 [HTRIdb; PMID 20610535]
6. Phosphorylation at Tyr117 by Lyn [KEA, PhosphoNetworks, PhosphoSite, phosphoELM; PMID 11594778]
7. Phosphorylation at Tyr180 by Fyn [HPRD, KEA, PhosphoSite, SIGNOR, phosphoELM; PMID 11594778]; Lyn [HPRD, KEA, PhosphoSite, SIGNOR, phosphoELM; PMID 11594778]
8. Binding partners, no direction known: Acbd6 [HINT, HuRI, IntAct; PMID 26621918, 33961781, 32296183]; Capn2 [HPRD, SPIKE; PMID 16530191]; Hpca [HINT, HPRD; PMID 33961781, 36181773, 8360179]; Tp53 [HPRD, SPIKE; PMID 16530191]